Aminobenzoate degradation - Mucispirillum schaedleri
KEGG pathway msch00627
Organism: Mucispirillum schaedleri (Prokaryotes > Bacteria > Deferribacterota > Mucispirillum)
Derived from the reference map by orthology, which does not show that the pathway is active here.
Class: Metabolism > Xenobiotics biodegradation and metabolism

## Reactions
Phenol => 4-Hydroxybenzoate. 4-Hydroxybenzoate <=> Phenol + CO2 (R01238, EC 4.1.1.61). Catalysed by flavin prenyltransferase: ubiX (N508_000781).
3-Hydroxy-5-oxohexanoate => 3-Hydroxy-5-oxohexanoyl-CoA. 3-Hydroxy-5-oxohexanoate + Acetyl-CoA <=> 3-Hydroxy-5-oxohexanoyl-CoA + Acetate (R07832, EC 2.8.3.8). Catalysed by acetate CoA/acetoacetate CoA-transferase alpha subunit: atoD (N508_001131); acetate CoA/acetoacetate CoA-transferase beta subunit: atoA (N508_001130).
